Galactose metabolism in Leeuwenhoekiella aestuarii

Class: Carbohydrate metabolism. Proteins placed by automatic annotation (unreviewed entries).

Member: UDP-glucose--hexose-1-phosphate uridylyltransferase (EC 2.7.7.12). Genes: DSM04_104153 (A0A4V1KP70)
  alpha-D-galactose 1-phosphate + UDP-alpha-D-glucose = alpha-D-glucose 1-phosphate + UDP-alpha-D-galactose [RHEA:13989]
Member: UDP-glucose 4-epimerase (EC 5.1.3.2). Genes: DSM04_104155 (A0A4Q0NSK6)
  UDP-alpha-D-glucose = UDP-alpha-D-galactose [RHEA:22168]
